Protein biosynthesis > mRNA quality control > Exon Junction complex (EJC) > core components > component Magoh
Solanum tuberosum, MapMan bin assignment (PLAZA 5.0)

Identifier: 17.3.1.1.2
Parent bin: Protein biosynthesis > mRNA quality control > Exon Junction complex (EJC) > core components

Genes assigned to this bin (1):
- PGSC0003DMG400021002
